Glutamine biosynthesis in Candidatus Midichloria mitochondrii IricVA

Genome GCF_000219355.1 (Alphaproteobacteria); 2 of 6 orthologous groups present.

- GlnA, Glutamine synthetase (COG0174; EC 6.3.1.2): MIDI_RS05080 (WP_013951504.1, 378 aa), MIDI_RS05825 (WP_041185568.1, 271 aa)
- GltD, NADPH-dependent glutamate synthase small chain (COG0493; EC 1.4.1.13): MIDI_RS00735 (WP_013950686.1, 1084 aa)
Not found in this genome: GdhA (COG0334), GltB1 (COG0067), GltB2 (COG0069), GltB3 (COG0070)
